Cell cycle organisation > mitosis and meiosis > meiotic recombination > meiotic crossover
Prasinoderma coloniale, MapMan bin assignment (PLAZA 5.0)

Identifier: 13.3.5.5
Parent bin: Cell cycle organisation > mitosis and meiosis > meiotic recombination
Child terms with annotated genes: Cell cycle organisation > mitosis and meiosis > meiotic recombination > meiotic crossover > class I interference-sensitive crossover pathway (2); Cell cycle organisation > mitosis and meiosis > meiotic recombination > meiotic crossover > class II interference-insensitive crossover pathway (3); Cell cycle organisation > mitosis and meiosis > meiotic recombination > meiotic crossover > RTR Holliday junction dissolution complex (2); Cell cycle organisation > mitosis and meiosis > meiotic recombination > meiotic crossover > FANCM-MHF DNA remodeling complex (2); Cell cycle organisation > mitosis and meiosis > meiotic recombination > meiotic crossover > FIGL1-FLIP meiotic crossover regulator complex (1)

Cell cycle organisation > mitosis and meiosis > meiotic recombination > meiotic crossover > class I interference-sensitive crossover pathway (2):
PRCOL_00006353 PRCOL_00007247

Cell cycle organisation > mitosis and meiosis > meiotic recombination > meiotic crossover > class II interference-insensitive crossover pathway (3):
PRCOL_00003987, PRCOL_00004679, PRCOL_00000536

Cell cycle organisation > mitosis and meiosis > meiotic recombination > meiotic crossover > RTR Holliday junction dissolution complex (2):
PRCOL_00000625, PRCOL_00003192

Cell cycle organisation > mitosis and meiosis > meiotic recombination > meiotic crossover > FANCM-MHF DNA remodeling complex (2):
- PRCOL_00002915
- PRCOL_00006565

Cell cycle organisation > mitosis and meiosis > meiotic recombination > meiotic crossover > FIGL1-FLIP meiotic crossover regulator complex (1):
- PRCOL_00003578
